Organism: Boechera stricta
Source: PlantRegMap
Method: promoter motif matches that lie in conserved elements or pass the FunTFBS conservation filter

Targets with a functional binding site (FunTFBS) (310):
Bostr.7128s0573, Bostr.25993s0297, Bostr.13129s0187, Bostr.7867s1526, Bostr.7128s0277, Bostr.25463s0190, Bostr.26959s0150, Bostr.25219s0303, Bostr.23794s0529, Bostr.26675s0262, Bostr.15697s0026, Bostr.23794s0189, Bostr.12659s0323, Bostr.25993s0087, Bostr.2128s0003, Bostr.11793s0034, Bostr.15654s0024, Bostr.23794s0197, Bostr.2902s0293, Bostr.0568s0520, Bostr.19424s0534, Bostr.1460s0126, Bostr.13671s0396, Bostr.18351s0293, Bostr.5325s0046,
Bostr.23794s0360, Bostr.15697s0432, Bostr.26527s0386, Bostr.6251s0060, Bostr.2570s0113, Bostr.23794s0500, Bostr.26326s0062, Bostr.0568s0525, Bostr.25542s0214, Bostr.19424s1029, Bostr.25219s0202, Bostr.25993s0088, Bostr.25463s0120, Bostr.0556s0664, Bostr.27991s0217, Bostr.18351s0302, Bostr.13129s0162, Bostr.20129s0218, Bostr.13129s0507, Bostr.13158s0025, Bostr.7867s1312, Bostr.0556s0599, Bostr.3288s0130, Bostr.13175s0028, Bostr.7903s0035,
Bostr.23794s0332, Bostr.23794s0238, Bostr.7128s0535, Bostr.29514s0032, Bostr.12659s0112, Bostr.28625s0184, Bostr.0597s0154, Bostr.0597s0148, Bostr.15697s0175, Bostr.0568s0429, Bostr.7867s1202, Bostr.3148s0026, Bostr.7200s0087, Bostr.7867s1582, Bostr.8169s0004, Bostr.25542s0175, Bostr.5022s0136, Bostr.25993s0101, Bostr.20505s0115, Bostr.22252s0199, Bostr.7867s0226, Bostr.25993s0461, Bostr.7867s0976, Bostr.30275s0085, Bostr.22252s0207,
Bostr.30275s0152, Bostr.11793s0021, Bostr.18473s0099, Bostr.1460s0199, Bostr.8819s0180, Bostr.30275s0124, Bostr.19424s1124, Bostr.13129s0163, Bostr.20903s0007, Bostr.7128s0333, Bostr.27991s0218, Bostr.22252s0360, Bostr.14547s0009, Bostr.27895s0076, Bostr.26527s0390, Bostr.10689s0052, Bostr.15774s0038, Bostr.12659s0087, Bostr.15697s0174, Bostr.9638s0043, Bostr.18351s0219, Bostr.12659s0164, Bostr.13158s0300, Bostr.29044s0001, Bostr.26527s0293,
Bostr.23794s0359, Bostr.26833s0464, Bostr.6864s0205, Bostr.23794s0013, Bostr.10273s0420, Bostr.15774s0331, Bostr.10273s0165, Bostr.19424s1119, Bostr.13129s0176, Bostr.7867s0975, Bostr.6864s0174, Bostr.19424s0460, Bostr.10273s0234, Bostr.25219s0435, Bostr.29827s0163, Bostr.25993s0200, Bostr.12659s0226, Bostr.7128s0289, Bostr.25219s0209, Bostr.2128s0044, Bostr.11793s0009, Bostr.2570s0057, Bostr.23794s0358, Bostr.7867s1193, Bostr.0556s0785,
Bostr.19424s1067, Bostr.7867s0369, Bostr.26833s0143, Bostr.29223s0109, Bostr.0556s0472, Bostr.23794s0731, Bostr.3359s0104, Bostr.23794s0333, Bostr.22252s0203, Bostr.1460s0163, Bostr.23794s0270, Bostr.7867s1201, Bostr.12659s0086, Bostr.12659s0139, Bostr.7867s0514, Bostr.7867s1271, Bostr.25993s0006, Bostr.25542s0194, Bostr.12659s0030, Bostr.23794s0403, Bostr.10273s0057, Bostr.2902s0374, Bostr.26833s0385, Bostr.25463s0136, Bostr.10689s0095,
Bostr.15697s0455, Bostr.12659s0264, Bostr.7867s0669, Bostr.20903s0188, Bostr.0568s0386, Bostr.2902s0295, Bostr.10040s0315, Bostr.1460s0129, Bostr.2902s0348, Bostr.15697s0085, Bostr.13671s0152, Bostr.13671s0442, Bostr.18473s0073, Bostr.20129s0289, Bostr.0568s0537, Bostr.25219s0336, Bostr.1460s0061, Bostr.7867s1535, Bostr.25993s0177, Bostr.7128s0278, Bostr.22252s0021, Bostr.15697s0454, Bostr.20129s0401, Bostr.3288s0030, Bostr.2902s0386,
Bostr.20505s0041, Bostr.23794s0326, Bostr.2392s0036, Bostr.22252s0206, Bostr.20129s0341, Bostr.7867s0967, Bostr.3359s0047, Bostr.19412s0006, Bostr.0556s0374, Bostr.0568s0299, Bostr.2902s0033, Bostr.10058s0036, Bostr.0568s0387, Bostr.2128s0124, Bostr.20903s0201, Bostr.9345s0066, Bostr.19424s0420, Bostr.7867s0231, Bostr.7903s0087, Bostr.7867s0368, Bostr.20505s0040, Bostr.15654s0041, Bostr.13129s0435, Bostr.25993s0306, Bostr.2128s0073,
Bostr.16335s0054, Bostr.0568s0136, Bostr.26833s0030, Bostr.26833s0839, Bostr.3640s0008, Bostr.0568s0224, Bostr.11793s0019, Bostr.7867s0464, Bostr.25219s0337, Bostr.19424s0912, Bostr.12659s0220, Bostr.22252s0190, Bostr.23794s0312, Bostr.21132s0015, Bostr.25463s0319, Bostr.7867s0942, Bostr.0124s0082, Bostr.25219s0210, Bostr.15697s0308, Bostr.2392s0048, Bostr.25993s0238, Bostr.7128s0151, Bostr.13129s0073, Bostr.10273s0015, Bostr.3359s0083,
Bostr.23794s0094, Bostr.2983s0019, Bostr.28625s0011, Bostr.2902s0020, Bostr.20129s0336, Bostr.23794s0269, Bostr.10064s0057, Bostr.9638s0051, Bostr.0556s0361, Bostr.2128s0161, Bostr.19424s1037, Bostr.23794s0537, Bostr.23794s0405, Bostr.26833s0476, Bostr.20055s0085, Bostr.0597s0145, Bostr.7867s0333, Bostr.25463s0114, Bostr.23794s0335, Bostr.25463s0093, Bostr.0568s0444, Bostr.6864s0035, Bostr.7128s0332, Bostr.0568s0099, Bostr.7128s0062,
Bostr.7128s0526, Bostr.25542s0091, Bostr.18473s0146, Bostr.3640s0090, Bostr.15697s0096, Bostr.24513s0114, Bostr.27991s0075, Bostr.7867s1419, Bostr.3148s0219, Bostr.13158s0156, Bostr.13158s0142, Bostr.26833s0563, Bostr.25993s0607, Bostr.2570s0266, Bostr.3288s0154, Bostr.13671s0058, Bostr.25219s0206, Bostr.2902s0059, Bostr.29827s0026, Bostr.18473s0224, Bostr.30275s0061, Bostr.0597s0061, Bostr.15774s0346, Bostr.26675s0379, Bostr.19424s0866,
Bostr.26527s0030, Bostr.19424s0405, Bostr.2902s0280, Bostr.23794s0641, Bostr.10273s0284, Bostr.10689s0093, Bostr.2902s0314, Bostr.20129s0195, Bostr.3148s0149, Bostr.26833s0144, Bostr.7867s0720, Bostr.25219s0518, Bostr.30275s0062, Bostr.2128s0123, Bostr.7867s1574, Bostr.2983s0103, Bostr.3640s0007, Bostr.3288s0090, Bostr.3288s0089, Bostr.30275s0236, Bostr.2902s0341, Bostr.13129s0086, Bostr.7128s0552, Bostr.0568s0568, Bostr.25993s0529,
Bostr.30275s0101, Bostr.25463s0108, Bostr.10199s0065, Bostr.16335s0070, Bostr.0568s0354, Bostr.13129s0030, Bostr.0597s0066, Bostr.26959s0149, Bostr.20129s0060, Bostr.7867s1250

Targets with a motif in a conserved element (567):
Bostr.0124s0013, Bostr.0124s0014, Bostr.0124s0057, Bostr.0124s0058, Bostr.0124s0077, Bostr.0124s0113, Bostr.0556s0067, Bostr.0556s0123, Bostr.0556s0189, Bostr.0556s0433, Bostr.0556s0457, Bostr.0556s0622, Bostr.0556s0715, Bostr.0568s0055, Bostr.0568s0068, Bostr.0568s0130, Bostr.0568s0145, Bostr.0568s0161, Bostr.0568s0192, Bostr.0568s0200, Bostr.0568s0201, Bostr.0568s0245, Bostr.0568s0275, Bostr.0568s0278, Bostr.0568s0314,
Bostr.0568s0322, Bostr.0568s0375, Bostr.0568s0439, Bostr.0568s0490, Bostr.0568s0559, Bostr.0597s0001, Bostr.0597s0100, Bostr.0597s0119, Bostr.0597s0155, Bostr.0697s0105, Bostr.0697s0110, Bostr.0697s0112, Bostr.0697s0126, Bostr.0697s0129, Bostr.0697s0130, Bostr.0697s0138, Bostr.10040s0011, Bostr.10040s0034, Bostr.10040s0060, Bostr.10040s0116, Bostr.10040s0270, Bostr.10040s0340, Bostr.10064s0048, Bostr.10199s0089, Bostr.10199s0139,
Bostr.10273s0013, Bostr.10273s0053, Bostr.10273s0054, Bostr.10273s0131, Bostr.10273s0133, Bostr.10273s0149, Bostr.10273s0157, Bostr.10273s0191, Bostr.10273s0215, Bostr.10273s0252, Bostr.10273s0310, Bostr.10273s0325, Bostr.10273s0359, Bostr.10273s0382, Bostr.10273s0428, Bostr.10273s0442, Bostr.10273s0468, Bostr.10273s0487, Bostr.1040s0010, Bostr.10689s0054, Bostr.11793s0012, Bostr.11793s0049, Bostr.11793s0057, Bostr.11793s0083, Bostr.11793s0091,
Bostr.12302s0037, Bostr.12302s0092, Bostr.12302s0121, Bostr.12659s0017, Bostr.12659s0028, Bostr.12659s0165, Bostr.12659s0180, Bostr.12659s0183, Bostr.12659s0193, Bostr.12659s0207, Bostr.12659s0330, Bostr.12722s0040, Bostr.13129s0151, Bostr.13129s0154, Bostr.13129s0234, Bostr.13129s0239, Bostr.13129s0267, Bostr.13129s0268, Bostr.13129s0290, Bostr.13129s0377, Bostr.13129s0426, Bostr.13129s0466, Bostr.13129s0472, Bostr.13129s0480, Bostr.13158s0008,
Bostr.13158s0032, Bostr.13158s0068, Bostr.13158s0073, Bostr.13158s0090, Bostr.13158s0095, Bostr.13158s0096, Bostr.13158s0143, Bostr.13158s0191, Bostr.13158s0215, Bostr.13158s0216, Bostr.13158s0219, Bostr.13158s0229, Bostr.13158s0261, Bostr.13158s0277, Bostr.13158s0324, Bostr.13158s0341, Bostr.13175s0055, Bostr.13175s0088, Bostr.13208s0041, Bostr.13208s0042, Bostr.13404s0024, Bostr.13671s0017, Bostr.13671s0054, Bostr.13671s0071, Bostr.13671s0078,
Bostr.13671s0223, Bostr.13671s0234, Bostr.13671s0262, Bostr.13671s0294, Bostr.13671s0420, Bostr.13671s0421, Bostr.14419s0012, Bostr.14419s0057, Bostr.14547s0011, Bostr.14547s0012, Bostr.14547s0013, Bostr.1460s0051, Bostr.1460s0052, Bostr.1460s0130, Bostr.1460s0138, Bostr.1460s0153, Bostr.1460s0155, Bostr.1460s0172, Bostr.1460s0176, Bostr.1460s0206, Bostr.1460s0207, Bostr.15654s0003, Bostr.15654s0021, Bostr.15654s0022, Bostr.15697s0011,
Bostr.15697s0047, Bostr.15697s0048, Bostr.15697s0069, Bostr.15697s0076, Bostr.15697s0090, Bostr.15697s0099, Bostr.15697s0117, Bostr.15697s0196, Bostr.15697s0228, Bostr.15697s0305, Bostr.15697s0307, Bostr.15697s0363, Bostr.15697s0364, Bostr.15774s0040, Bostr.15774s0071, Bostr.15774s0148, Bostr.15774s0211, Bostr.15774s0243, Bostr.15774s0271, Bostr.15774s0320, Bostr.16335s0043, Bostr.16335s0063, Bostr.17584s0007, Bostr.18351s0063, Bostr.18351s0165,
Bostr.18351s0195, Bostr.18351s0196, Bostr.18351s0255, Bostr.18351s0320, Bostr.18351s0434, Bostr.18473s0069, Bostr.18473s0070, Bostr.18473s0097, Bostr.18473s0149, Bostr.18473s0304, Bostr.18473s0305, Bostr.18473s0311, Bostr.18473s0345, Bostr.18473s0373, Bostr.19046s0027, Bostr.19046s0043, Bostr.19046s0044, Bostr.19046s0099, Bostr.19046s0101, Bostr.19046s0106, Bostr.19424s0300, Bostr.19424s0349, Bostr.19424s0421, Bostr.19424s0450, Bostr.19424s0458,
Bostr.19424s0481, Bostr.19424s0550, Bostr.19424s0551, Bostr.19424s0556, Bostr.19424s0579, Bostr.19424s0624, Bostr.19424s0632, Bostr.19424s0704, Bostr.19424s0723, Bostr.19424s0765, Bostr.19424s0787, Bostr.19424s0791, Bostr.19424s0832, Bostr.19424s0845, Bostr.19424s0884, Bostr.19424s1109, Bostr.19424s1121, Bostr.19424s1125, Bostr.19424s1127, Bostr.19427s0007, Bostr.20055s0075, Bostr.20055s0076, Bostr.20055s0096, Bostr.20129s0009, Bostr.20129s0011,
Bostr.20129s0059, Bostr.20129s0145, Bostr.20129s0154, Bostr.20129s0161, Bostr.20129s0163, Bostr.20129s0177, Bostr.20129s0178, Bostr.20129s0180, Bostr.20129s0201, Bostr.20129s0367, Bostr.20129s0372, Bostr.20129s0395, Bostr.20129s0454, Bostr.20129s0461, Bostr.20129s0464, Bostr.2021s0029, Bostr.2021s0074, Bostr.2021s0118, Bostr.20505s0098, Bostr.20505s0142, Bostr.20505s0187, Bostr.20903s0020, Bostr.20903s0038, Bostr.20903s0057, Bostr.20903s0173,
Bostr.20903s0174, Bostr.20903s0196, Bostr.20903s0197, Bostr.20968s0003, Bostr.2128s0020, Bostr.2128s0048, Bostr.2128s0101, Bostr.2128s0126, Bostr.2128s0142, Bostr.2128s0172, Bostr.22157s0085, Bostr.22252s0022, Bostr.22252s0030, Bostr.22252s0037, Bostr.22252s0038, Bostr.22252s0090, Bostr.22252s0128, Bostr.22252s0167, Bostr.22252s0316, Bostr.22252s0350, Bostr.23794s0045, Bostr.23794s0087, Bostr.23794s0127, Bostr.23794s0179, Bostr.23794s0206,
Bostr.23794s0207, Bostr.23794s0210, Bostr.23794s0221, Bostr.23794s0273, Bostr.23794s0301, Bostr.23794s0363, Bostr.23794s0417, Bostr.23794s0429, Bostr.23794s0453, Bostr.23794s0469, Bostr.23794s0572, Bostr.23794s0621, Bostr.23794s0644, Bostr.23794s0664, Bostr.23794s0665, Bostr.23794s0750, Bostr.23794s0759, Bostr.23794s0765, Bostr.2392s0030, Bostr.2392s0064, Bostr.23997s0013, Bostr.24340s0013, Bostr.24399s0005, Bostr.24513s0005, Bostr.24513s0150,
Bostr.24513s0200, Bostr.25219s0148, Bostr.25219s0149, Bostr.25219s0240, Bostr.25219s0341, Bostr.25219s0410, Bostr.25219s0536, Bostr.25463s0145, Bostr.25463s0233, Bostr.25463s0356, Bostr.25542s0092, Bostr.25542s0170, Bostr.2570s0185, Bostr.2570s0206, Bostr.2570s0209, Bostr.2570s0237, Bostr.2570s0260, Bostr.2570s0344, Bostr.25993s0011, Bostr.25993s0067, Bostr.25993s0068, Bostr.25993s0117, Bostr.25993s0141, Bostr.25993s0153, Bostr.25993s0246,
Bostr.25993s0478, Bostr.25993s0503, Bostr.25993s0508, Bostr.25993s0557, Bostr.2618s0015, Bostr.2618s0016, Bostr.2618s0044, Bostr.2618s0054, Bostr.2618s0066, Bostr.26527s0082, Bostr.26527s0085, Bostr.26527s0086, Bostr.26527s0164, Bostr.26527s0179, Bostr.26527s0192, Bostr.26527s0288, Bostr.26527s0343, Bostr.26527s0367, Bostr.26527s0371, Bostr.26527s0463, Bostr.26675s0074, Bostr.26675s0154, Bostr.26675s0180, Bostr.26675s0190, Bostr.26675s0195,
Bostr.26675s0288, Bostr.26675s0352, Bostr.26675s0353, Bostr.26675s0368, Bostr.26675s0371, Bostr.26675s0445, Bostr.26675s0446, Bostr.26675s0449, Bostr.26833s0052, Bostr.26833s0053, Bostr.26833s0060, Bostr.26833s0160, Bostr.26833s0198, Bostr.26833s0235, Bostr.26833s0307, Bostr.26833s0313, Bostr.26833s0404, Bostr.26833s0434, Bostr.26833s0475, Bostr.26833s0558, Bostr.26833s0585, Bostr.26833s0598, Bostr.26833s0636, Bostr.26833s0653, Bostr.26833s0666,
Bostr.26833s0713, Bostr.26833s0719, Bostr.26833s0757, Bostr.26833s0846, Bostr.26833s0907, Bostr.26833s0924, Bostr.26959s0106, Bostr.26959s0157, Bostr.26959s0170, Bostr.26959s0177, Bostr.26959s0232, Bostr.26959s0308, Bostr.26959s0343, Bostr.27895s0144, Bostr.27991s0040, Bostr.27991s0082, Bostr.27991s0102, Bostr.27991s0169, Bostr.27991s0199, Bostr.28625s0002, Bostr.28625s0076, Bostr.28625s0090, Bostr.28625s0091, Bostr.28625s0124, Bostr.28625s0144,
Bostr.28625s0190, Bostr.28625s0191, Bostr.28625s0246, Bostr.28625s0254, Bostr.28625s0306, Bostr.28794s0036, Bostr.2902s0044, Bostr.2902s0074, Bostr.2902s0119, Bostr.2902s0120, Bostr.2902s0187, Bostr.2902s0199, Bostr.2902s0262, Bostr.2902s0321, Bostr.2902s0383, Bostr.29044s0004, Bostr.29223s0044, Bostr.29223s0122, Bostr.29223s0126, Bostr.29827s0073, Bostr.29827s0086, Bostr.29827s0196, Bostr.29827s0263, Bostr.29827s0293, Bostr.2983s0026,
Bostr.2983s0038, Bostr.2983s0044, Bostr.2983s0059, Bostr.2983s0211, Bostr.30275s0123, Bostr.30275s0214, Bostr.30275s0215, Bostr.30275s0223, Bostr.30275s0269, Bostr.30275s0357, Bostr.30275s0395, Bostr.30275s0408, Bostr.30275s0437, Bostr.3053s0019, Bostr.3148s0055, Bostr.3148s0086, Bostr.3148s0108, Bostr.3148s0179, Bostr.3288s0121, Bostr.3288s0141, Bostr.3288s0165, Bostr.3359s0059, Bostr.3359s0151, Bostr.3359s0154, Bostr.3359s0175,
Bostr.3640s0014, Bostr.3640s0015, Bostr.3751s0046, Bostr.3877s0049, Bostr.4824s0051, Bostr.5022s0011, Bostr.5022s0014, Bostr.5022s0034, Bostr.5022s0081, Bostr.5022s0105, Bostr.5325s0068, Bostr.5325s0094, Bostr.5325s0124, Bostr.5763s0019, Bostr.5763s0020, Bostr.5763s0034, Bostr.6192s0013, Bostr.6251s0022, Bostr.6251s0052, Bostr.6251s0077, Bostr.6251s0088, Bostr.6251s0098, Bostr.6251s0102, Bostr.6251s0113, Bostr.6251s0169,
Bostr.6758s0005, Bostr.6758s0029, Bostr.6758s0034, Bostr.6758s0037, Bostr.6758s0038, Bostr.6864s0021, Bostr.6864s0022, Bostr.6864s0023, Bostr.6864s0047, Bostr.6864s0048, Bostr.6864s0065, Bostr.6864s0073, Bostr.6864s0097, Bostr.6864s0146, Bostr.6864s0236, Bostr.6864s0258, Bostr.6864s0260, Bostr.6864s0261, Bostr.7128s0011, Bostr.7128s0129, Bostr.7128s0130, Bostr.7128s0145, Bostr.7128s0146, Bostr.7128s0189, Bostr.7128s0231,
Bostr.7128s0233, Bostr.7128s0249, Bostr.7128s0519, Bostr.7128s0520, Bostr.7128s0586, Bostr.7128s0611, Bostr.7128s0612, Bostr.7128s0677, Bostr.7200s0126, Bostr.7305s0013, Bostr.7305s0021, Bostr.7305s0048, Bostr.7305s0069, Bostr.7365s0005, Bostr.7365s0006, Bostr.7365s0064, Bostr.7867s0079, Bostr.7867s0083, Bostr.7867s0084, Bostr.7867s0094, Bostr.7867s0095, Bostr.7867s0140, Bostr.7867s0205, Bostr.7867s0233, Bostr.7867s0285,
Bostr.7867s0299, Bostr.7867s0335, Bostr.7867s0473, Bostr.7867s0613, Bostr.7867s0684, Bostr.7867s0708, Bostr.7867s0859, Bostr.7867s0931, Bostr.7867s0939, Bostr.7867s0953, Bostr.7867s1081, Bostr.7867s1112, Bostr.7867s1144, Bostr.7867s1159, Bostr.7867s1200, Bostr.7867s1216, Bostr.7867s1236, Bostr.7867s1449, Bostr.7867s1468, Bostr.7867s1469, Bostr.7867s1491, Bostr.7867s1516, Bostr.7867s1528, Bostr.7867s1529, Bostr.7867s1578,
Bostr.7867s1581, Bostr.7867s1607, Bostr.7903s0015, Bostr.7903s0034, Bostr.7903s0054, Bostr.7903s0065, Bostr.7903s0130, Bostr.7903s0143, Bostr.7903s0144, Bostr.7903s0167, Bostr.8819s0055, Bostr.8819s0094, Bostr.9017s0032, Bostr.9345s0017, Bostr.9345s0044, Bostr.9345s0045, Bostr.9638s0085

Regulon: Bostr.7128s0539 targets
